# Sulfur relay system - Nymphalis io (European peacock)
KEGG pathway niq04122
Organism: Nymphalis io (European peacock) (Eukaryotes > Animals > Insects > Lepidoptera)
The steps and any description are KEGG's general ones. This genome's genes are matched to them by orthology.
Only part of this genome's gene assignments is listed here.
Class: Genetic Information Processing > Folding, sorting and degradation

Ubiquitin and ubiquitin-like proteins (Ubls) are signalling messengers that control many cellular functions, such as cell proliferation, apoptosis, and DNA repair. It is suggested that Ub-protein modification evolved from prokaryotic sulfurtransfer systems. Molybdenum cofactor (Moco) and thiamin are sulfur-containing cofactors whose biosynthesis includes a key sulfur transfer step that uses unique sulfur carrier proteins, MoaD and ThiS. Ubiquitin, MoaD, and ThiS are all structurally related proteins whose C-termini are activated through adenylation by homologous E1-like enzymes. s2T biosynthesis may share similar chemistry with Moco and thiamin synthesis. In Saccharomyces cerevisiae, Urm1 and Uba4 function as part of a ubl protein conjugation system, though they have sequence homology to bacterial sulfur-transfer enzymes and the ability to function in sulfur transfer.

Interactions and regulation (reference wiring, genes placed by orthology)
Key: -> activation, -| inhibition, => induced expression, =| repressed expression, --- binding, -+- dissociation, ..> indirect effect, -/- lost interaction, ... state change.
Nfs1 -> Uba4
Urm1 -> Uba4
Mocs2B --- Uba4

Genes
Mocs2B (126776060): molybdopterin synthase catalytic subunit [K03635; EC 2.8.1.12]
Nfs1 (126781440): cysteine desulfurase, mitochondrial [K04487; EC 2.8.1.7]
Uba4 (126779985): adenylyltransferase and sulfurtransferase MOCS3 [K11996; EC 2.7.7.80, 2.8.1.11]
Urm1 (126780151): ubiquitin related modifier 1 [K12161]
Ctu1 (126770021): cytoplasmic tRNA 2-thiolation protein 1 [K14168; EC 2.7.7.-]
